Organism: Puniceibacterium antarcticum. Proteins placed by automatic annotation (unreviewed entries).

Sub-pathway: L-cysteine from L-serine
Step 1 of 2: serine O-acetyltransferase (EC 2.3.1.30). Genes: P775_18685 (A0A2G8RAN6)
  L-serine + acetyl-CoA = O-acetyl-L-serine + CoA [RHEA:24560]

Pathway: L-cysteine biosynthesis (amino-acid biosynthesis) in Puniceibacterium antarcticum.
